Organism: Crocodylus porosus. Proteins placed by automatic annotation (unreviewed entries).

Sub-pathway: N-acetyl-alpha-D-glucosamine 1-phosphate from alpha-D-glucosamine 6-phosphate (route I)
Step 1 of 2: glucosamine-phosphate N-acetyltransferase (EC 2.3.1.4). Genes: GNPNAT1 (A0A7M4FYG4)
  D-glucosamine 6-phosphate + acetyl-CoA = N-acetyl-D-glucosamine 6-phosphate + CoA + H(+) [RHEA:10292]
Step 2 of 2: phosphoacetylglucosamine mutase (EC 5.4.2.3). Genes: PGM3 (A0A7M4FCM5)
  N-acetyl-alpha-D-glucosamine 1-phosphate = N-acetyl-D-glucosamine 6-phosphate [RHEA:23804]

Sub-pathway: alpha-D-glucosamine 6-phosphate from D-fructose 6-phosphate
Step 1 of 1: glutamine--fructose-6-phosphate transaminase (isomerizing) (EC 2.6.1.16). Genes: GFPT2 (A0A7M4EXT5), GFPT1 (A0A7M4FGB8)
  D-fructose 6-phosphate + L-glutamine = D-glucosamine 6-phosphate + L-glutamate [RHEA:13237]

Pathway: UDP-N-acetyl-alpha-D-glucosamine biosynthesis (nucleotide-sugar biosynthesis) in Crocodylus porosus.
